# Protein translocation > endoplasmic reticulum > co-translational insertion system > Sec61 subcomplex

Organism: Sorghum bicolor
Source: MapMan bin assignment (PLAZA 5.0)

Protein translocation > endoplasmic reticulum > co-translational insertion system > Sec61 subcomplex > subunit alpha (2):
- LOC8068874 (protein transport protein Sec61 subunit alpha)
- LOC110430079 (protein transport protein Sec61 subunit alpha-like)

Protein translocation > endoplasmic reticulum > co-translational insertion system > Sec61 subcomplex > subunit beta (2):
LOC8067341 LOC8078189

Protein translocation > endoplasmic reticulum > co-translational insertion system > Sec61 subcomplex > subunit gamma (2):
LOC8079395, LOC8069358

Identifier: 23.3.1.3
Parent bin: Protein translocation > endoplasmic reticulum > co-translational insertion system
Child terms with annotated genes: Protein translocation > endoplasmic reticulum > co-translational insertion system > Sec61 subcomplex > subunit alpha (2); Protein translocation > endoplasmic reticulum > co-translational insertion system > Sec61 subcomplex > subunit beta (2); Protein translocation > endoplasmic reticulum > co-translational insertion system > Sec61 subcomplex > subunit gamma (2)
